Organism: Photobacterium frigidiphilum. Proteins placed by automatic annotation (unreviewed entries).

Sub-pathway: glycolate from 2-phosphoglycolate
Step 1 of 1: phosphoglycolate phosphatase (EC 3.1.3.18). Genes: C9J12_07215 (A0A2T3JLK1)
  2-phosphoglycolate + H2O = glycolate + phosphate [RHEA:14369]

Pathway: glycolate biosynthesis (organic acid metabolism) in Photobacterium frigidiphilum.
